L-tyrosine biosynthesis in Actinomadura kijaniata

Class: Amino-acid biosynthesis. Proteins placed by automatic annotation (unreviewed entries).

Sub-pathway: (4-hydroxyphenyl)pyruvate from prephenate (NAD(+) route)
Step 1 of 1: prephenate dehydrogenase (EC 1.3.1.12). Genes: HNR61_005552 (A0A7W3LT92)
  prephenate + NAD(+) = 3-(4-hydroxyphenyl)pyruvate + CO2 + NADH [RHEA:13869]
